# Protein modification > lipidation > glycophosphatidylinositol (GPI) anchor addition > GPI pre-assembly > phosphodiesterase (PIG-O)

Organism: Brassica napus
Source: MapMan bin assignment (PLAZA 5.0)

Genes assigned to this bin (2):
- A10p22150
- C09p59940

Identifier: 18.3.4.1.8
Parent bin: Protein modification > lipidation > glycophosphatidylinositol (GPI) anchor addition > GPI pre-assembly
